Ether lipid biosynthesis in Pocillopora damicornis

Class: Glycerolipid metabolism. Proteins placed by automatic annotation (unreviewed entries).

Member: alkylglycerone-phosphate synthase (EC 2.5.1.26). Genes: pdam_00006230 (A0A3M6UQP7)
  a long chain fatty alcohol + a 1-acylglycerone 3-phosphate = a 1-O-alkylglycerone 3-phosphate + a long-chain fatty acid + H(+) [RHEA:36171]
